Organism: Sulfitobacter alexandrii. Proteins placed by automatic annotation (unreviewed entries).

Member: 3-deoxy-8-phosphooctulonate synthase (EC 2.5.1.55). Genes: kdsA (BOO69_03540, A0A1J0WE51)
  D-arabinose 5-phosphate + phosphoenolpyruvate + H2O = 3-deoxy-alpha-D-manno-2-octulosonate-8-phosphate + phosphate [RHEA:14053]

Pathway: lipopolysaccharide biosynthesis (bacterial outer membrane biogenesis) in Sulfitobacter alexandrii.
